# Nucleotide metabolism > purines > salvage pathway

Organism: Hordeum vulgare
Source: MapMan bin assignment (PLAZA 5.0)

Nucleotide metabolism > purines > salvage pathway > adenine phosphoribosyltransferase (3):
Horvu_MOREX_2H01G525300, Horvu_MOREX_5H01G111100, Horvu_MOREX_6H01G334700

Nucleotide metabolism > purines > salvage pathway > hypoxanthine/guanine phosphoribosyltransferase (1):
Horvu_MOREX_1H01G188300

Nucleotide metabolism > purines > salvage pathway > adenosine kinase (1):
- Horvu_MOREX_6H01G346900

Identifier: 6.1.3
Parent bin: Nucleotide metabolism > purines
Child terms with annotated genes: Nucleotide metabolism > purines > salvage pathway > adenine phosphoribosyltransferase (3); Nucleotide metabolism > purines > salvage pathway > hypoxanthine/guanine phosphoribosyltransferase (1); Nucleotide metabolism > purines > salvage pathway > adenosine kinase (1)
